Malonyl-CoA biosynthesis in Salipiger aestuarii

Class: Lipid metabolism. Proteins placed by automatic annotation (unreviewed entries).

Sub-pathway: malonyl-CoA from acetyl-CoA
Step 1 of 1: biotin carboxylase (EC 6.3.4.14). Genes: ATI53_106321 (A0A327XPN8)
  N(6)-biotinyl-L-lysyl-[protein] + hydrogencarbonate + ATP = N(6)-carboxybiotinyl-L-lysyl-[protein] + ADP + phosphate + H(+) [RHEA:13501]
Step 1 of 1: acetyl-CoA carboxytransferase (EC 2.1.3.15). Genes: accD (ATI53_10198, A0A327Y747), accA (ATI53_1003136, A0A327YM54)
  N(6)-carboxybiotinyl-L-lysyl-[protein] + acetyl-CoA = N(6)-biotinyl-L-lysyl-[protein] + malonyl-CoA [RHEA:54728]
